One subsystem of EMBL GEMs Salinicola socius SMB35, a genome-scale metabolic model of Salinicola socius SMB35: 18 reactions and 27 genes.
The model file names no subsystems; reactions are grouped by the subsystem or pathway that their identifiers have in BiGG, VMH, KEGG or MetaCyc, so a group may be only a fragment of its pathway.

1. Alcohol dehydrogenase (ethanol, NADP), EC 1.1.1.1, 1.1.1.184, 1.1.1.2
   Ethanol + NADP+ <=> Acetaldehyde + H+ + NADPH  (cytosol)
   Genes: WP_075569274.1 or WP_075570383.1

2. Enolase, EC 4.2.1.11
   D-Glycerate 2-phosphate <=> H2O + Phosphoenolpyruvate  (cytosol)
   Genes: WP_075568123.1

3. Pyruvate kinase, EC 2.7.1.40
   ADP + H+ + Phosphoenolpyruvate => ATP + Pyruvate  (cytosol)
   Genes: WP_075568874.1 or WP_075570671.1

4. Pyruvate dehydrogenase, EC 2.3.1.12
   CoA + NAD+ + Pyruvate => Acetyl-CoA + CO2 + NADH  (cytosol)
   Genes: WP_075569929.1 and WP_075570422.1 and WP_075570423.1

5. Phosphoenolpyruvate synthase, EC 2.7.9.2
   ATP + H2O + Pyruvate => AMP + 2 H+ + Phosphoenolpyruvate + Phosphate  (cytosol)
   Genes: WP_075570171.1

6. Fructose-bisphosphate aldolase, EC 4.1.2.13
   D-Fructose 1,6-bisphosphate <=> Dihydroxyacetone phosphate + Glyceraldehyde 3-phosphate  (cytosol)
   Genes: WP_075571417.1 or WP_075571432.1

7. Triose-phosphate isomerase, EC 5.3.1.1
   Dihydroxyacetone phosphate <=> Glyceraldehyde 3-phosphate  (cytosol)
   Genes: WP_075568547.1 or WP_075571423.1

8. Glyceraldehyde-3-phosphate dehydrogenase, EC 1.2.1.59
   Glyceraldehyde 3-phosphate + NAD+ + Phosphate <=> 3-Phospho-D-glyceroyl phosphate + H+ + NADH  (cytosol)
   Genes: WP_075570662.1 or WP_075571543.1

9. Phosphoglycerate kinase, EC 2.7.2.3
   3-Phospho-D-glycerate + ATP <=> 3-Phospho-D-glyceroyl phosphate + ADP  (cytosol)
   Genes: WP_075568547.1 or WP_075571412.1

10. Fructose-bisphosphatase, EC 3.1.3.11
   D-Fructose 1,6-bisphosphate + H2O => D-Fructose 6-phosphate + Phosphate  (cytosol)
   Genes: WP_075569425.1

11. Glucose-6-phosphate isomerase, EC 5.3.1.9
   D-Glucose 6-phosphate <=> D-Fructose 6-phosphate  (cytosol)
   Genes: WP_075570001.1

12. Hexokinase (D-glucose:ATP), EC 2.7.1.2
   ATP + D-Glucose => ADP + D-Glucose 6-phosphate + H+  (cytosol)
   Genes: WP_075570335.1 or WP_075571545.1

13. Phosphoglycerate mutase, EC 5.4.2.12
   D-Glycerate 2-phosphate <=> 3-Phospho-D-glycerate  (cytosol)
   Genes: WP_075569152.1 or WP_075569438.1 or WP_075570105.1

14. 1,4-alpha-glucan branching enzyme (glycogen -> bglycogen), EC 2.4.1.18
   Glycogen => Branching glycogen  (cytosol)
   Genes: WP_083942044.1

15. Glycogen debranching enzyme (bglycogen -> glycogen), EC 2.4.1.18
   Branching glycogen => Glycogen  (cytosol)
   Genes: WP_075571554.1

16. Glycogen phosphorylase
   Glycogen + Phosphate => D-Glucose 1-phosphate  (cytosol)

17. Glucose-1-phosphate adenylyltransferase, EC 2.7.7.27
   ATP + D-Glucose 1-phosphate + H+ => ADPglucose + Diphosphate  (cytosol)

18. Glycogen synthase (ADPGlc), EC 2.4.1.21
   ADPglucose => ADP + Glycogen + H+  (cytosol)
   Genes: WP_075570083.1 or WP_083942046.1

Genes: WP_075569274.1, WP_075570383.1, WP_075568123.1, WP_075571417.1, WP_075571432.1, WP_075569425.1, WP_075570662.1, WP_075571543.1, WP_083942044.1, WP_075570083.1, WP_083942046.1, WP_075571554.1, WP_075570335.1, WP_075571545.1, WP_075569929.1, WP_075570422.1, WP_075570423.1, WP_075570001.1, WP_075568547.1, WP_075571412.1, WP_075569152.1, WP_075569438.1, WP_075570105.1, WP_075570171.1, WP_075568874.1, WP_075570671.1, WP_075571423.1

Subsystem: Glycolysis / Gluconeogenesis